Caprolactam degradation - Alicyclobacillus sp. SO9
KEGG pathway alic00930
Organism: Alicyclobacillus sp. SO9 (Prokaryotes > Bacteria > Bacilli > Alicyclobacillus)
The steps and any description are KEGG's general ones. This genome's genes are matched to them by orthology.
Only part of this genome's gene assignments is listed here.
Class: Metabolism > Xenobiotics biodegradation and metabolism

Reactions:
* Adipyl-CoA => 5-Carboxy-2-pentenoyl-CoA. Adipyl-CoA + FAD <=> 5-Carboxy-2-pentenoyl-CoA + FADH2 (R06943, EC 1.3.99.-). Catalysed by acyl-CoA dehydrogenase: GI364_16680.
